scopoletin biosynthesis

Organism: Catharanthus roseus
Source: CroseusCyc enzyme list, placed on PMN pathways by enzyme name (computationally predicted pathway/genome database)

Reactions in order:
1. S-adenosyl-L-methionine + (E)-caffeoyl-CoA => H+ + feruloyl-CoA + S-adenosyl-L-homocysteine (EC 2.1.1.104; CAFFEOYL-COA-O-METHYLTRANSFERASE-RXN)
   enzyme: caffeoyl-CoA O-methyltransferase, encoded by CRO_113355, CRO_110904, CRO_134472, CRO_134473, CRO_134477
2. feruloyl-CoA + 2-oxoglutarate + dioxygen => 6'-hydroxyferuloyl-CoA + succinate + CO2 (EC 1.14.11; RXN-12349)
   enzyme: 4-feruloyl 2-hydroxylase, encoded by CRO_135885, CRO_140776, CRO_118395, CRO_118396, CRO_118397
3. 6'-hydroxyferuloyl-CoA => scopoletin + coenzyme A (RXN-12350; spontaneous)

Genes (10): CRO_113355, CRO_110904, CRO_134472, CRO_134473, CRO_134477, CRO_135885, CRO_140776, CRO_118395, CRO_118396, CRO_118397

Identifier: PWY-6792
Pathway class: Coumarins Biosynthesis
Linked pathways: (E)-caffeoyl-CoA -> phenylpropanoid biosynthesis
Evidence in the reference record: experimental
References: PMID 18547395

Summary (from the reference record of this pathway):
Scopoletin (7-hydroxy-6-methoxy coumarin) is a hydroxycoumarin. It is found in a number of plant species including Arabidopsis, cassava, sweet potato, sunflower, cotton and tobacco [PMID 19004461, 18547395]. Scopoletin is thought to be involved in plant defense responses. In tobacco, accumulation of scopoletin was shown to strongly correlate with tobacco mosaic virus-induced localized acquired resistance [PMID 12060240]. Scopoletin was indicated to have many pharmacological effects as well, such as antidepressant [PMID 20599906], anti-arthritic [PMID 21078410], anti-gastro-esophageal inflammatory [PMID 21163341], potential in ameliorate insulin resistance [PMID 20886413], and potential in treatment of hypertriglyceridemia [PMID 17786283]. In addition, it was also shown to have antitermite activity [PMID 20563628]. The biosynthesis pathway leading to scopoletin in plants is still largely unclear. Genetic and biochemical evidence in Arabidopsis supports that, in this plant, scopoletin is derived from feruloyl-CoA, not ferulate [PMID 18547395] as previously thought. A 2-oxoglutarate-dependent dioxygenase is responsible for the ortho-hydroxylation of feruloyl-CoA, an important branch point from lignin biosynthesis. Ortho-hydroxylation of the feruloyl-CoA aromatic ring is followed by trans-cis isomerization of the side chain, and subsequent lactonization to close the ring and yield scopoletin. The mechanism of the E-Z isomerization step in the biosynthesis of coumarins varies between genera or even species, for being either light-dependent photoisomerization or light-independent enzyme catalyzed isomerization [PMID 19004461]. It is not clear what mechanism is involved in the above depicted scopoletin biosynthesis pathway in Arabidopsis.
